Anaplerotic Reactions in Pseudomonas sagittaria JCM 18195
Subsystem of EMBL GEMs Pseudomonas sagittaria JCM 18195, a genome-scale metabolic model of Pseudomonas sagittaria JCM 18195. It holds 6 reactions and 6 genes.
The model file names no subsystems; reactions are grouped by the subsystem or pathway that their identifiers have in BiGG, VMH, KEGG or MetaCyc, so a group may be only a fragment of its pathway.

reaction | equation | compartment | EC | gene rule | PMID
Isocitrate lyase | Isocitrate → Glyoxylate + Succinate | cytosol | 4.1.3.1 | WP_092434204.1 | -
Malate synthase | Acetyl-CoA + Glyoxylate + H2O → CoA + H+ + L-Malate | cytosol | 2.3.3.9 | WP_092430008.1 | -
Malic enzyme (NAD) | L-Malate + NAD+ → CO2 + NADH + Pyruvate | cytosol | 1.1.1.39 | WP_092430155.1 | -
Inorganic diphosphatase | H2O + Diphosphate → H+ + 2 Phosphate | cytosol | 3.6.1.1 | WP_092433143.1 | -
Phosphoenolpyruvate carboxylase | CO2 + H2O + Phosphoenolpyruvate → H+ + Oxaloacetate + Phosphate | cytosol | 4.1.1.31 | WP_092432939.1 | -
Phosphoenolpyruvate carboxykinase | ATP + Oxaloacetate → ADP + CO2 + Phosphoenolpyruvate | cytosol | 4.1.1.49 | WP_092429948.1 | -